Pathway: Endocytosis - Drosophila pseudoobscura
KEGG pathway dpo04144
Organism: Drosophila pseudoobscura (Eukaryotes > Animals > Insects > Diptera)
Derived from the reference map by orthology, which does not show that the pathway is active here.
Class: Cellular Processes > Transport and catabolism

[Interactions and regulation (reference wiring, genes placed by orthology)]
  babo phosphorylates Smox.
  The complex of EndoA/EndoB + Cbl binds Egfr/btl/InR.
  The complex of lqf + Eps-15 binds Egfr/btl/InR.
  Cbl group (Cbl, Nedd4, Traf6, elgi, Smurf, Su(dx), 4818126 [RNF41]) ubiquitinates Egfr/btl/InR.
  Vps45 binds Rbsn-5.
  Rbsn-5 binds Past1.
  Past1 binds Rip11.
  Rip11 binds Rab11.
  Vps60 binds Vps4.
  Vps4 binds Vta1.
  4813973 [CHMP7] binds shrb.
  shrb binds ALiX.
  Chmp1 binds the complex of Vps4 + Vta1 and Vps2/CHMP2B.
  Hrs binds Stam.
  Mvb12 binds ALiX.

[Genes]
  Arf6 (4804777): ADP-ribosylation factor 6 [K07941]
  sktl (4804409): phosphatidylinositol 4-phosphate 5-kinase type-1 alpha [K00889; EC 2.7.1.68]
  PIP5K59B (6898981): phosphatidylinositol 4-phosphate 5-kinase type-1 alpha isoform X3 [K00889; EC 2.7.1.68]
  Pld (4805577): phospholipase D2 isoform X1 [K01115; EC 3.1.4.4]
  shi (6899661): dynamin isoform X1 [K01528; EC 3.6.5.5]
  Chc (4811773): clathrin heavy chain [K04646]
  AP-2alpha (4817178): AP-2 complex subunit alpha [K11824]
  AP-2mu (4801665): AP-2 complex subunit mu [K11826]
  AP-2sigma (4800857): AP-2 complex subunit sigma [K11827]
  babo (4804776): TGF-beta receptor type-1 isoform X1 [K04674; EC 2.7.11.30]
  Sara (4805280): zinc finger FYVE domain-containing protein 9 [K04679]
  Smox (4814614): mothers against decapentaplegic homolog 3 [K23605]
  Egfr (4805286): epidermal growth factor receptor isoform X1 [K04361; EC 2.7.10.1]
  btl (26532882): fibroblast growth factor receptor homolog 2 [K05093; EC 2.7.10.1]
  InR (6897736): insulin-like receptor [K05087; EC 2.7.10.1]
  Cbl (4813950): E3 ubiquitin-protein ligase CBL-B-B [K04707; EC 2.3.2.27]
  EndoA (4801830): endophilin-A [K11247]
  EndoB (4805695): endophilin-B1 isoform X1 [K11248]
  Amph (4804931): bridging integrator 2 isoform X1 [K12562]
  lqf (4813094): epsin-1 isoform X4 [K12471]
  Eps-15 (4804702): epidermal growth factor receptor substrate 15-like 1 isoform X1 [K12472]
  spartin (4802457): protein spartin isoform X1 [K19366]
  Nedd4 (4813977): E3 ubiquitin-protein ligase Nedd-4 isoform X1 [K10591; EC 2.3.2.26]
  Traf6 (4814971): TNF receptor-associated factor 6 [K03175; EC 2.3.2.27]
  elgi (4813211): E3 ubiquitin-protein ligase NRDP1 [K11981; EC 2.3.2.27]
  4818126: E3 ubiquitin-protein ligase NRDP1 [K11981; EC 2.3.2.27]
  Smurf (4804677): E3 ubiquitin-protein ligase Smurf1 [K04678; EC 2.3.2.26]
  Su(dx) (4817538): E3 ubiquitin-protein ligase Su(dx) [K05633; EC 2.3.2.26]
  Dab (4812251): protein disabled isoform X1 [K12475]
  Gprk1 (26533805): G protein-coupled receptor kinase 1 isoform X1 [K00910; EC 2.7.11.15]
  Gprk2 (4800727): G protein-coupled receptor kinase 2 [K08291; EC 2.7.11.16]
  krz (4801846): beta-arrestin-1 [K04439]
  WASp (4800621): neural Wiskott-Aldrich syndrome protein isoform X7 [K23612]
  Arp2 (4814556): actin-related protein 2 isoform X2 [K17260]
  6902854: actin-related protein 2 [K17260]
  Arp3 (4814080): actin-related protein 3 [K18584]
  Arpc1 (4816622): actin-related protein 2/3 complex subunit 1A-B [K05757]
  Arpc2 (4816687): actin-related protein 2/3 complex subunit 2 isoform X1 [K05758]
  Arpc3A (6897561): actin-related protein 2/3 complex subunit 3 [K05756]
  Arpc3B (6901207): actin-related protein 2/3 complex subunit 3 [K05756]
  Arpc4 (4818119): actin-related protein 2/3 complex subunit 4 [K05755]
  Arpc5 (4816299): actin-related protein 2/3 complex subunit 5-B [K05754]
  4800844: major heat shock 70 kDa protein Ba [K03283]
  Hsc70-2 (4801399): heat shock 70 kDa protein cognate 2 [K03283]
  Hsp68 (4801762): heat shock protein 68 [K03283]
  Hsc70-4 (4803092): heat shock 70 kDa protein cognate 4 [K03283]
  6896929: major heat shock 70 kDa protein Ba [K03283]
  6897333: heat shock protein 68 [K03283]
  6897906: heat shock 70 kDa protein cognate 4 [K03283]
  Hsc70-1 (6900589): heat shock 70 kDa protein cognate 1 [K03283]
  SWIP (4814898): WASH complex subunit 4 isoform X1 [K18465]
  Strump (4811987): WASH complex subunit homolog 5 [K18464]
  FAM21 (4804431): WASH complex subunit 2 [K18462]
  wash (4803688): WASH complex subunit 1 [K18461]
  CCDC53 (4816876): WASH complex subunit 3 [K18463]
  cpa (4805518): F-actin-capping protein subunit alpha [K10364]
  cpb (4816782): F-actin-capping protein subunit beta [K10365]
  Vps29 (4817605): vacuolar protein sorting-associated protein 29 [K18467]
  Vps26 (4815559): vacuolar protein sorting-associated protein 26 [K18466]
  Vps35 (6898822): vacuolar protein sorting-associated protein 35 isoform X1 [K18468]
  Snx3 (4800525): sorting nexin-12 [K17918]
  Usp8 (4803194): ubiquitin carboxyl-terminal hydrolase 8 isoform X1 [K11839; EC 3.4.19.12]
  4800385: STAM-binding protein-like [K11866; EC 3.4.19.12]
  26532715: ras-related protein Rab-7a [K07897; EC 3.6.5.2]
  Rab7 (6903901): ras-related protein Rab-7a [K07897; EC 3.6.5.2]
  Hrs (4816385): hepatocyte growth factor-regulated tyrosine kinase substrate isoform X1 [K12182]
  Stam (4818014): signal transducing adapter molecule 1 [K04705]
  TSG101 (6900149): tumor susceptibility gene 101 protein [K12183]
  Mvb12 (4815087): multivesicular body subunit 12A [K12186]
  Vps28 (4804037): vacuolar protein sorting-associated protein 28 homolog [K12184]
  Vps37B (4802495): vacuolar protein sorting-associated protein 37B [K12185]
  Vsp37A (4814757): vacuolar protein sorting-associated protein 37C [K12185]
  lsn (4800972): vacuolar-sorting protein SNF8 [K12188]
  Vps36 (4812531): vacuolar protein-sorting-associated protein 36 [K12190]
  Vps25 (4803543): vacuolar protein-sorting-associated protein 25 [K12189]
  Vps20 (4804215): charged multivesicular body protein 6-A [K12195]
  shrb (4805176): charged multivesicular body protein 4c [K12194]
  Vps24 (4802756): charged multivesicular body protein 3 [K12193]
  Vps2 (4802201): charged multivesicular body protein 2a [K12191]
  CHMP2B (4814161): charged multivesicular body protein 2b-B [K12192]
  4813973: charged multivesicular body protein 7 [K15053]
  Vps4 (4815083): vacuolar protein sorting-associated protein 4B [K12196]
  Vta1 (4813183): vacuolar protein sorting-associated protein VTA1 homolog [K12199]
  Chmp1 (4813704): charged multivesicular body protein 1b [K12197]
  Vps60 (4813731): charged multivesicular body protein 5 [K12198]
  Ist1 (4812017): IST1 homolog isoform X1 [K19476]
  ALiX (4800669): programmed cell death 6-interacting protein [K12200]
  Lerp (4800748): cation-independent mannose-6-phosphate receptor isoform X2 [K06564]
  Snx1 (4817212): sorting nexin-2 [K17917]
  Snx6 (4817065): sorting nexin-32 isoform X2 [K17920]
  Src64B (4812625): tyrosine-protein kinase Src64B isoform X2 [K05704; EC 2.7.10.2]
  Rho1 (6899080): ras-like GTP-binding protein Rho1 [K04513]
  Rab5 (4816854): ras-related protein Rab-5B isoform X1 [K07888]
  Rbpn-5 (4805527): rab GTPase-binding effector protein 1 [K12480]
  Rbsn-5 (4816881): rabenosyn-5 [K12481]
  6897117: uncharacterized protein LOC6897117 isoform X2 [K12482]
  Past1 (4801349): EH domain-containing protein 1 [K12483]
  Vps45 (4802704): vacuolar protein sorting-associated protein 45 [K12479]
  Rab10 (6901573): ras-related protein Rab-10 [K07903]
  Rab8 (6900604): ras-related protein Rab-8A [K07901]
  Rab35 (4814496): ras-related protein Rab-35 [K07876]
  Rab11 (4802247): ras-related protein Rab-11A [K07904]
  Rip11 (4814277): rab11 family-interacting protein 1 isoform X4 [K12484]
  Khc (4803819): kinesin heavy chain [K10396; EC 5.6.1.3]
  nuf (6900625): bromodomain-containing protein DDB_G0280777 isoform X1 [K12485]
  baz (4814543): partitioning defective 3 homolog isoform X4 [K04237]
  par-6 (4815868): partitioning defective protein 6 [K06093]
  aPKC (4804990): atypical protein kinase [K06069; EC 2.7.11.13]
